L-histidine biosynthesis in Geosporobacter subterraneus DSM 17957

Class: Amino-acid biosynthesis. Proteins placed by automatic annotation (unreviewed entries).

Sub-pathway: L-histidine from 5-phospho-alpha-D-ribose 1-diphosphate
Step 1 of 9: ATP phosphoribosyltransferase (EC 2.4.2.17). Genes: hisG (SAMN02745975_02257, A0A1M6JXU3)
  1-(5-phospho-beta-D-ribosyl)-ATP + diphosphate = 5-phospho-alpha-D-ribose 1-diphosphate + ATP [RHEA:18473]
Step 3 of 9: phosphoribosyl-AMP cyclohydrolase (EC 3.5.4.19); phosphoribosyl-ATP diphosphatase (EC 3.6.1.31). Genes: hisI (SAMN02745975_02264, A0A1M6JYH9)
  1-(5-phospho-beta-D-ribosyl)-5'-AMP + H2O = 1-(5-phospho-beta-D-ribosyl)-5-[(5-phospho-beta-D-ribosylamino)methylideneamino]imidazole-4-carboxamide [RHEA:20049]
  1-(5-phospho-beta-D-ribosyl)-ATP + H2O = 1-(5-phospho-beta-D-ribosyl)-5'-AMP + diphosphate + H(+) [RHEA:22828]
Step 4 of 9: 1-(5-phosphoribosyl)-5-[(5-phosphoribosylamino)methylideneamino]imidazole-4-carboxamide isomerase (EC 5.3.1.16). Genes: hisA (SAMN02745975_02262, A0A1M6JYA3)
  1-(5-phospho-beta-D-ribosyl)-5-[(5-phospho-beta-D-ribosylamino)methylideneamino]imidazole-4-carboxamide = 5-[(5-phospho-1-deoxy-D-ribulos-1-ylimino)methylamino]-1-(5-phospho-beta-D-ribosyl)imidazole-4-carboxamide [RHEA:15469]
Step 5 of 9: imidazole glycerol-phosphate synthase (EC 4.3.2.10). Genes: hisF (SAMN02745975_02263, A0A1M6JYE6)
  5-[(5-phospho-1-deoxy-D-ribulos-1-ylimino)methylamino]-1-(5-phospho-beta-D-ribosyl)imidazole-4-carboxamide + L-glutamine = D-erythro-1-(imidazol-4-yl)glycerol 3-phosphate + 5-amino-1-(5-phospho-beta-D-ribosyl)imidazole-4-carboxamide + L-glutamate + H(+) [RHEA:24793]
Step 5 of 9: imidazole glycerol-phosphate synthase (EC 4.3.2.10); glutaminase (EC 3.5.1.2). Genes: hisH (SAMN02745975_02261, A0A1M6JY47)
  5-[(5-phospho-1-deoxy-D-ribulos-1-ylimino)methylamino]-1-(5-phospho-beta-D-ribosyl)imidazole-4-carboxamide + L-glutamine = D-erythro-1-(imidazol-4-yl)glycerol 3-phosphate + 5-amino-1-(5-phospho-beta-D-ribosyl)imidazole-4-carboxamide + L-glutamate + H(+) [RHEA:24793]
  L-glutamine + H2O = L-glutamate + NH4(+) [RHEA:15889]
Step 6 of 9: imidazoleglycerol-phosphate dehydratase (EC 4.2.1.19). Genes: hisB (SAMN02745975_02260, A0A1M6JY19)
  D-erythro-1-(imidazol-4-yl)glycerol 3-phosphate = 3-(imidazol-4-yl)-2-oxopropyl phosphate + H2O [RHEA:11040]
Step 7 of 9: histidinol-phosphate transaminase (EC 2.6.1.9). Genes: hisC (SAMN02745975_02259, A0A1M6JXZ6)
  L-histidinol phosphate + 2-oxoglutarate = 3-(imidazol-4-yl)-2-oxopropyl phosphate + L-glutamate [RHEA:23744]
Step 8 of 9: histidinol-phosphatase (EC 3.1.3.15). Genes: SAMN02745975_00382 (A0A1M6D5F8)
  L-histidinol phosphate + H2O = L-histidinol + phosphate [RHEA:14465]
Step 9 of 9: histidinol dehydrogenase (EC 1.1.1.23). Genes: hisD (SAMN02745975_02258, A0A1M6JXX2)
  L-histidinol + 2 NAD(+) + H2O = L-histidine + 2 NADH + 3 H(+) [RHEA:20641]

Not placed at a step:
Other members. Genes: hisZ (SAMN02745975_02256, A0A1M6JXS3)
